Pathway: DNA replication - Nocardioides coralli
KEGG pathway ncq03030
Organism: Nocardioides coralli (Prokaryotes > Bacteria > Actinomycetota > Nocardioides)
Derived from the reference map by orthology, which does not show that the pathway is active here.
Class: Genetic Information Processing > Replication and repair

[Genes]
K6T13_11005: DEDD exonuclease domain-containing protein [K02342; EC 2.7.7.7]
K6T13_12070: 3'-5' exonuclease [K02342; EC 2.7.7.7]
dnaE (K6T13_10585): DNA polymerase III subunit alpha [K02337; EC 2.7.7.7]
K6T13_01080: DNA polymerase III subunit gamma and tau [K02343; EC 2.7.7.7]
K6T13_01360: DNA polymerase III subunit delta' [K02341; EC 2.7.7.7]
holA (K6T13_06150): DNA polymerase III subunit delta [K02340; EC 2.7.7.7]
dnaN (K6T13_00010): DNA polymerase III subunit beta [K02338; EC 2.7.7.7]
dnaB (K6T13_17145): replicative DNA helicase [K02314; EC 5.6.2.3]
dnaG (K6T13_06430): DNA primase [K02316; EC 2.7.7.101]
K6T13_07980: single-stranded DNA-binding protein [K03111]
K6T13_12625: single-stranded DNA-binding protein [K03111]
K6T13_17170: single-stranded DNA-binding protein [K03111]
K6T13_15000: ribonuclease HI family protein [K03469; EC 3.1.26.4]
K6T13_06655: histidine phosphatase family protein [K22316; EC 3.1.26.4, 3.1.3.73]
K6T13_11575: ribonuclease HII [K03470; EC 3.1.26.4]
polA (K6T13_10375): DNA polymerase I [K02335; EC 2.7.7.7]
ligA (K6T13_12265): NAD-dependent DNA ligase LigA [K01972; EC 6.5.1.2]
